Organism: Candidatus Planktophila vernalis. Proteins placed by automatic annotation (unreviewed entries).

Sub-pathway: phenylpyruvate from prephenate
Step 1 of 1: prephenate dehydratase (EC 4.2.1.51). Genes: A7sIIA15_00080 (A0A249KRE8)
  prephenate + H(+) = 3-phenylpyruvate + CO2 + H2O [RHEA:21648]

Pathway: L-phenylalanine biosynthesis (amino-acid biosynthesis) in Candidatus Planktophila vernalis.
